# AHYPO_017426 targets

Organism: Amaranthus hypochondriacus
Source: PlantRegMap
Method: promoter scan with the factor's binding motif, no further support

Genes with the motif in their promoter (250):
AHYPO_002283, AHYPO_020417, AHYPO_013261, AHYPO_016319, AHYPO_005642, AHYPO_001269, AHYPO_001276, AHYPO_005776, AHYPO_008844, AHYPO_022405, AHYPO_018528, AHYPO_010969, AHYPO_011455, AHYPO_006097, AHYPO_006926, AHYPO_019262, AHYPO_013961, AHYPO_007936, AHYPO_005148, AHYPO_015202, AHYPO_009871, AHYPO_000766, AHYPO_014532, AHYPO_013973, AHYPO_002613,
AHYPO_012165, AHYPO_013707, AHYPO_011081, AHYPO_018863, AHYPO_006430, AHYPO_009287, AHYPO_019161, AHYPO_019123, AHYPO_006767, AHYPO_018468, AHYPO_009815, AHYPO_006121, AHYPO_001141, AHYPO_017983, AHYPO_019293, AHYPO_002855, AHYPO_005221, AHYPO_020532, AHYPO_021329, AHYPO_014742, AHYPO_018255, AHYPO_014236, AHYPO_000013, AHYPO_013944, AHYPO_019174,
AHYPO_017522, AHYPO_014526, AHYPO_020761, AHYPO_000838, AHYPO_005331, AHYPO_004557, AHYPO_014936, AHYPO_010287, AHYPO_005097, AHYPO_021080, AHYPO_000306, AHYPO_001869, AHYPO_019679, AHYPO_021591, AHYPO_012786, AHYPO_008182, AHYPO_020530, AHYPO_007801, AHYPO_010927, AHYPO_002676, AHYPO_002260, AHYPO_009243, AHYPO_001726, AHYPO_006710, AHYPO_002367,
AHYPO_000339, AHYPO_022585, AHYPO_013504, AHYPO_013507, AHYPO_000943, AHYPO_013570, AHYPO_021378, AHYPO_009660, AHYPO_005215, AHYPO_007282, AHYPO_017869, AHYPO_007537, AHYPO_003157, AHYPO_011704, AHYPO_002531, AHYPO_021639, AHYPO_002204, AHYPO_020746, AHYPO_016831, AHYPO_003436, AHYPO_013166, AHYPO_012424, AHYPO_012075, AHYPO_016721, AHYPO_014219,
AHYPO_001817, AHYPO_009259, AHYPO_004656, AHYPO_012302, AHYPO_015161, AHYPO_004428, AHYPO_012740, AHYPO_017623, AHYPO_013624, AHYPO_006278, AHYPO_006065, AHYPO_006099, AHYPO_021389, AHYPO_021842, AHYPO_020299, AHYPO_008216, AHYPO_016203, AHYPO_001062, AHYPO_013334, AHYPO_019403, AHYPO_020052, AHYPO_022040, AHYPO_010743, AHYPO_008627, AHYPO_006202,
AHYPO_001288, AHYPO_020953, AHYPO_017583, AHYPO_018123, AHYPO_015959, AHYPO_008151, AHYPO_010613, AHYPO_016199, AHYPO_019813, AHYPO_007592, AHYPO_012870, AHYPO_002718, AHYPO_006875, AHYPO_018849, AHYPO_013769, AHYPO_006807, AHYPO_008810, AHYPO_019512, AHYPO_007960, AHYPO_019206, AHYPO_022048, AHYPO_000823, AHYPO_001388, AHYPO_000048, AHYPO_004486,
AHYPO_004260, AHYPO_004894, AHYPO_004177, AHYPO_015112, AHYPO_022265, AHYPO_016787, AHYPO_016810, AHYPO_006888, AHYPO_017419, AHYPO_012446, AHYPO_001670, AHYPO_000482, AHYPO_015141, AHYPO_006737, AHYPO_020654, AHYPO_018462, AHYPO_013606, AHYPO_000412, AHYPO_022580, AHYPO_015290, AHYPO_022756, AHYPO_019770, AHYPO_003005, AHYPO_013964, AHYPO_007728,
AHYPO_021178, AHYPO_018131, AHYPO_019002, AHYPO_008651, AHYPO_012299, AHYPO_016036, AHYPO_020034, AHYPO_004137, AHYPO_010880, AHYPO_020811, AHYPO_004287, AHYPO_017489, AHYPO_015116, AHYPO_000890, AHYPO_016416, AHYPO_001706, AHYPO_019460, AHYPO_009142, AHYPO_000935, AHYPO_016631, AHYPO_009659, AHYPO_014019, AHYPO_003484, AHYPO_015768, AHYPO_011009,
AHYPO_001359, AHYPO_018733, AHYPO_011505, AHYPO_001637, AHYPO_004236, AHYPO_003752, AHYPO_007695, AHYPO_019816, AHYPO_003271, AHYPO_021675, AHYPO_007114, AHYPO_006626, AHYPO_019565, AHYPO_015200, AHYPO_015622, AHYPO_022323, AHYPO_003573, AHYPO_012542, AHYPO_000964, AHYPO_021631, AHYPO_016415, AHYPO_015985, AHYPO_018821, AHYPO_000756, AHYPO_008180,
AHYPO_003722, AHYPO_003593, AHYPO_003883, AHYPO_016403, AHYPO_007117, AHYPO_009200, AHYPO_010871, AHYPO_022655, AHYPO_003156, AHYPO_017098, AHYPO_015547, AHYPO_018370, AHYPO_022144, AHYPO_011087, AHYPO_013702, AHYPO_011862, AHYPO_009365, AHYPO_010645, AHYPO_019668, AHYPO_015688, AHYPO_021412, AHYPO_008981, AHYPO_012869, AHYPO_008163, AHYPO_015328
